A KEGG organism pathway
Organism: Caulobacter sp. K31 (Prokaryotes > Bacteria > Alphaproteobacteria > Caulobacter)
The steps and any description are KEGG's general ones. This genome's genes are matched to them by orthology.

[Reaction sequence 1]
Step 1: L-Aspartate => 4-Phospho-L-aspartate. ATP + L-Aspartate <=> ADP + 4-Phospho-L-aspartate (R00480, EC 2.7.2.4). Catalysed by aspartate kinase: Caul_0950.
Step 2: 4-Phospho-L-aspartate => L-Aspartate 4-semialdehyde. L-Aspartate 4-semialdehyde + Orthophosphate + NADP+ <=> 4-Phospho-L-aspartate + NADPH + H+ (R02291, EC 1.2.1.11). Catalysed by aspartate-semialdehyde dehydrogenase: Caul_4618, Caul_4072.
Step 3: L-Aspartate 4-semialdehyde => (2S,4S)-4-Hydroxy-2,3,4,5-tetrahydrodipicolinate. L-Aspartate 4-semialdehyde + Pyruvate <=> (2S,4S)-4-Hydroxy-2,3,4,5-tetrahydrodipicolinate + H2O (R10147, EC 4.3.3.7). Catalysed by 4-hydroxy-tetrahydrodipicolinate synthase: Caul_3086.
Step 4: (2S,4S)-4-Hydroxy-2,3,4,5-tetrahydrodipicolinate => 2,3,4,5-Tetrahydrodipicolinate. 2,3,4,5-Tetrahydrodipicolinate + NAD+ + H2O <=> (2S,4S)-4-Hydroxy-2,3,4,5-tetrahydrodipicolinate + NADH + H+ (R04198, EC 1.17.1.8). Catalysed by 4-hydroxy-tetrahydrodipicolinate reductase: Caul_4967. Alternatively: 2,3,4,5-Tetrahydrodipicolinate + NADP+ + H2O <=> (2S,4S)-4-Hydroxy-2,3,4,5-tetrahydrodipicolinate + NADPH + H+ (R04199, EC 1.17.1.8). Catalysed by 4-hydroxy-tetrahydrodipicolinate reductase: Caul_4967.
Step 5: 2,3,4,5-Tetrahydrodipicolinate => N-Succinyl-2-L-amino-6-oxoheptanedioate. Succinyl-CoA + 2,3,4,5-Tetrahydrodipicolinate + H2O <=> CoA + N-Succinyl-2-L-amino-6-oxoheptanedioate (R04365, EC 2.3.1.117). Catalysed by 2,3,4,5-tetrahydropyridine-2,6-dicarboxylate N-succinyltransferase: Caul_4560.
Step 6: N-Succinyl-2-L-amino-6-oxoheptanedioate <=> N-Succinyl-LL-2,6-diaminoheptanedioate. N-Succinyl-LL-2,6-diaminoheptanedioate + 2-Oxoglutarate <=> N-Succinyl-2-L-amino-6-oxoheptanedioate + L-Glutamate (R04475, EC 2.6.1.17). Catalysed by acetylornithine/N-succinyldiaminopimelate aminotransferase: Caul_1231; N-succinyldiaminopimelate aminotransferase: Caul_0857.
Step 7: N-Succinyl-LL-2,6-diaminoheptanedioate => LL-2,6-Diaminoheptanedioate. N-Succinyl-LL-2,6-diaminoheptanedioate + H2O <=> Succinate + LL-2,6-Diaminoheptanedioate (R02734, EC 3.5.1.18). Catalysed by succinyl-diaminopimelate desuccinylase: Caul_4562.
Step 8: LL-2,6-Diaminoheptanedioate <=> meso-2,6-Diaminoheptanedioate (R02735, EC 5.1.1.7). Catalysed by diaminopimelate epimerase: Caul_4868.
Step 9: meso-2,6-Diaminoheptanedioate => L-Lysine. meso-2,6-Diaminoheptanedioate <=> L-Lysine + CO2 (R00451, EC 4.1.1.20). Catalysed by diaminopimelate decarboxylase: Caul_3213.

[Further reactions]
- 2-Oxoadipate <=> L-2-Aminoadipate. L-2-Aminoadipate + 2-Oxoglutarate <=> 2-Oxoadipate + L-Glutamate (R01939, EC 2.6.1.39). Catalysed by 2-aminoadipate transaminase: Caul_0771.
- N6-(L-1,3-Dicarboxypropyl)-L-lysine <=> L-Lysine. N6-(L-1,3-Dicarboxypropyl)-L-lysine + NAD+ + H2O <=> L-Lysine + 2-Oxoglutarate + NADH + H+ (R00715, EC 1.5.1.7). Catalysed by saccharopine dehydrogenase (NAD+, L-lysine forming): Caul_4440.
- meso-2,6-Diaminoheptanedioate => UDP-N-acetylmuramoyl-L-alanyl-gamma-D-glutamyl-meso-2,6-diaminopimelate. ATP + UDP-N-acetylmuramoyl-L-alanyl-D-glutamate + meso-2,6-Diaminoheptanedioate <=> ADP + Orthophosphate + UDP-N-acetylmuramoyl-L-alanyl-gamma-D-glutamyl-meso-2,6-diaminopimelate (R02788, EC 6.3.2.13). Catalysed by UDP-N-acetylmuramoyl-L-alanyl-D-glutamate--2,6-diaminopimelate ligase: Caul_3672.
- UDP-N-acetylmuramoyl-L-alanyl-gamma-D-glutamyl-meso-2,6-diaminopimelate => UDP-N-acetylmuramoyl-L-alanyl-D-glutamyl-6-carboxy-L-lysyl-D-alanyl-D-alanine. ATP + UDP-N-acetylmuramoyl-L-alanyl-gamma-D-glutamyl-meso-2,6-diaminopimelate + D-Alanyl-D-alanine <=> ADP + Orthophosphate + UDP-N-acetylmuramoyl-L-alanyl-D-glutamyl-6-carboxy-L-lysyl-D-alanyl-D-alanine (R04617, EC 6.3.2.10). Catalysed by UDP-N-acetylmuramoyl-tripeptide--D-alanyl-D-alanine ligase: Caul_3671.
- L-Homoserine <=> L-Aspartate 4-semialdehyde. L-Homoserine + NAD+ <=> L-Aspartate 4-semialdehyde + NADH + H+ (R01773, EC 1.1.1.3). Catalysed by homoserine dehydrogenase: Caul_3015.
- L-Homoserine <=> L-Aspartate 4-semialdehyde. L-Homoserine + NADP+ <=> L-Aspartate 4-semialdehyde + NADPH + H+ (R01775, EC 1.1.1.3). Catalysed by homoserine dehydrogenase: Caul_3015.

The pathway described above: Lysine biosynthesis - Caulobacter sp. K31
KEGG pathway cak00300
Class: Metabolism > Amino acid metabolism

[Modules complete in this genome]
- Lysine biosynthesis, succinyl-DAP pathway, aspartate => lysine (M00016)
